AMP biosynthesis via de novo pathway in Roseobacter ponti

Class: Purine metabolism. Proteins placed by automatic annotation (unreviewed entries).

Sub-pathway: AMP from IMP
Step 1 of 2: adenylosuccinate synthase (EC 6.3.4.4). Genes: purA (G3256_13210, A0A858SYX4)
  IMP + L-aspartate + GTP = N(6)-(1,2-dicarboxyethyl)-AMP + GDP + phosphate + 2 H(+) [RHEA:15753]
Step 2 of 2: adenylosuccinate lyase (EC 4.3.2.2). Genes: G3256_10380 (A0A858SRN4)
  (2S)-2-[5-amino-1-(5-phospho-beta-D-ribosyl)imidazole-4-carboxamido]succinate = 5-amino-1-(5-phospho-beta-D-ribosyl)imidazole-4-carboxamide + fumarate [RHEA:23920]
  N(6)-(1,2-dicarboxyethyl)-AMP = fumarate + AMP [RHEA:16853]
